Aminobenzoate degradation in Cupriavidus cauae
Subsystem of 2608999.3 (emmamglass/ProbioticsAndWomensHealth), a genome-scale metabolic model of Cupriavidus cauae. It holds 17 reactions and 26 genes.
The model file names no subsystems; reactions are grouped by the subsystem or pathway that their identifiers have in BiGG, VMH, KEGG or MetaCyc, so a group may be only a fragment of its pathway.
The model names genes by KEGG entries, such as cgd:CR3_2484. These are probably homologs, not this organism's own genes.

reaction | equation | compartment | EC | gene rule | PMID
4-Hydroxybenzoate Carboxy-Lyase (Phenol-Forming) | 4-Hydroxybenzoate + H+ => Phenol + CO2 | cytosol | 4.1.1.61 | cgd:CR3_2484 or cgd:CR3_1220 | -
Acylamide aminohydrolase | Benzamide + H2O => Benzoate + NH3 | cytosol | 3.5.1.4 | cgd:CR3_3852 or vei:Veis_0353 or cgd:CR3_0007 or cgd:CR3_1277 or cgd:CR3_1812 or cgd:CR3_3400 or lagg:B0E33_10030 | -
Nitrile aminohydrolase | Cyanobenzene + 2 H2O <=> NH3 + Benzoate | cytosol | 3.5.5.1 | dar:Daro_3329 | -
Anthranilate:CoA ligase (AMP-forming) | ATP + CoA + Anthranilate => Anthranilyl-CoA + PPi + AMP + H+ | cytosol | 6.2.1.32 | cgd:CR3_1770 | -
anthranilyl-CoA,NADH:oxygen oxidoreductase (de-aromatizing) | Anthranilyl-CoA + 2 NADPH + O2 + 2 H+ => 2-Amino-5-oxo-cyclohex-1-enecarboxy-CoA + H2O + 2 NADP | cytosol | 1.14.13.40 | cgd:CR3_1773 or mrm:A7982_12512 | -
anthranilyl-CoA,NADH:oxygen oxidoreductase (de-aromatizing) | 2 NADH + O2 + 2 H+ + Anthranilyl-CoA => 2-Amino-5-oxo-cyclohex-1-enecarboxy-CoA + H2O + 2 NAD | cytosol | 1.14.13.40 | cgd:CR3_1773 or mrm:A7982_12512 | -
rxn07541 | o-Nitrobenzoate + 2 NADPH + 2 H+ <=> o-Hydroxylaminobenzoate + H2O + 2 NADP | cytosol | 1.7.1.- | ag:BAF56676 | -
rxn07544 | o-Hydroxylaminobenzoate => 3-Hydroxyanthranilate | cytosol | 5.4.99.- | ag:BAF56677 | -
Benzoyl phosphate phosphohydrolase | Benzoyl phosphate + H2O => Phosphate + H+ + Benzoate | cytosol | 3.6.1.7 | cnc:CNE_1c32620 | -
nitrosobenzene:NADP+ oxidoreductase | Nitrobenzol + NADPH + H+ <=> Nitrosobenzene + H2O + NADP | cytosol | 1.7.1.- | ag:AAK26512 | -
hydroxylaminobenzene:NADP+ oxidoreductase | NADPH + H+ + Nitrosobenzene <=> N-Hydroxyarylamine + NADP | cytosol | 1.7.1.- | ag:AAK26512 | -
Nitrobenzene 1,2-Dioxygenase | O2 + 2 H+ + Nitrobenzol <=> Nitrite + Catechol | cytosol | 1.14.-.- | rpj:N234_28700 or rpj:N234_28715 | -
(S)-2-Hydroxy-2-Phenylacetate:Acceptor 2-Oxidoreductase | (S)-Mandelate + FMN <=> Benzoylformate + FMNH2 | cytosol | 1.1.99.31 | bhm:D558_0941 | -
vanillin:NAD oxidoreductase | Vanillin + H2O + NAD <=> NADH + 2 H+ + Vanillate | cytosol | 1.2.1.67 | phr:C6569_00880 | -
vanillate:oxygen oxidoreductase (demethylating) | Vanillate + NADH + O2 + H+ => Protocatechuate + H2O + NAD + Formaldehyde | cytosol | 1.14.13.82 | lcp:LC55x_5412 or cdn:BN940_08501 or mmt:Metme_3553 or sjp:SJA_P1-01380 | -
3-(hydroxyamino)phenol hydroxymutase | 3-Hydroxyaminophenol => Aminohydroquinone | cytosol | 5.4.4.3 | cgd:CR3_1672 | -
3-(hydroxyamino)phenol hydroxymutase | 3-Hydroxyaminophenol => 3,4-Dihydroxyaniline | cytosol | 5.4.4.3 | cgd:CR3_1672 | -